Organism: Actinoplanes friuliensis DSM 7358, genome GCF_000494755.1 (Actinomycetota); 11 of 16 orthologous groups of one pathway present.

- RsmA, 16S rRNA A1518 and A1519 N6-dimethyltransferase RsmA/KsgA/DIM1 (COG0030; EC 2.1.1.182): AFR_RS03195 (WP_023357862.1, 277 aa), AFR_RS39990 (WP_041841495.1, 299 aa)
  adenosine(1518)/adenosine(1519) in 16S rRNA + 4 S-adenosyl-L-methionine = N(6)-dimethyladenosine(1518)/N(6)-dimethyladenosine(1519) in 16S rRNA + 4 S-adenosyl-L-homocysteine + 4 H(+)
- RsmB, 16S rRNA C967 or C1407 C5-methylase, RsmB/RsmF family (COG0144; EC 2.1.1.176): AFR_RS30695 (WP_023560706.1, 506 aa)
  cytidine(967) in 16S rRNA + S-adenosyl-L-methionine = 5-methylcytidine(967) in 16S rRNA + S-adenosyl-L-homocysteine + H(+)
- RsmC, 16S rRNA G1207 or 23S rRNA G1835 methylase RsmC/RlmG (COG2813; EC 2.1.1.172;EC 2.1.1.174): AFR_RS04730 (WP_023358229.1, 204 aa)
  guanosine(1207) in 16S rRNA + S-adenosyl-L-methionine = N(2)-methylguanosine(1207) in 16S rRNA + S-adenosyl-L-homocysteine + H(+); guanosine(1835) in 23S rRNA + S-adenosyl-L-methionine = N(2)-methylguanosine(1835) in 23S rRNA + S-adenosyl-L-homocysteine + H(+)
- RsmD, 16S rRNA G966 N2-methylase RsmD (COG0742; EC 2.1.1.171): AFR_RS36730 (WP_023561903.1, 191 aa)
  guanosine(966) in 16S rRNA + S-adenosyl-L-methionine = N(2)-methylguanosine(966) in 16S rRNA + S-adenosyl-L-homocysteine + H(+)
- RsmE, 16S rRNA U1498 N3-methylase RsmE (COG1385; EC 2.1.1.193): AFR_RS07955 (WP_023359390.1, 244 aa)
  uridine(1498) in 16S rRNA + S-adenosyl-L-methionine = N(3)-methyluridine(1498) in 16S rRNA + S-adenosyl-L-homocysteine + H(+)
- RsmG, 16S rRNA G527 N7-methylase RsmG (COG0357; EC 2.1.1.170): AFR_RS43205 (WP_041841613.1, 252 aa)
  guanosine(527) in 16S rRNA + S-adenosyl-L-methionine = N(7)-methylguanosine(527) in 16S rRNA + S-adenosyl-L-homocysteine
- RmsH, 16S rRNA C1402 N4-methylase RsmH (COG0275; EC 2.1.1.199): AFR_RS10080 (WP_023360011.1, 321 aa)
  cytidine(1402) in 16S rRNA + S-adenosyl-L-methionine = N(4)-methylcytidine(1402) in 16S rRNA + S-adenosyl-L-homocysteine + H(+)
- RsmI, 16S rRNA C1402 (ribose-2'-O) methylase RsmI (COG0313; EC 2.1.1.198): AFR_RS40030 (WP_238547195.1, 294 aa)
  cytidine(1402) in 16S rRNA + S-adenosyl-L-methionine = 2'-O-methylcytidine(1402) in 16S rRNA + S-adenosyl-L-homocysteine + H(+)
- RimM, 16S rRNA maturation factor RimM (COG0806): AFR_RS36495 (WP_193786396.1, 188 aa)
- RsuA, 16S rRNA U516 or 23S rRNA U2605 pseudouridylate synthase RsuA (COG1187; EC 5.4.99.19): AFR_RS29755 (WP_023560524.1, 246 aa)
  uridine(516) in 16S rRNA = pseudouridine(516) in 16S rRNA
- YbeY, 16S rRNA maturation RNase YbeY (COG0319): AFR_RS08065 (WP_023359412.1, 156 aa)
Not found in this genome: IMP4 (COG2136), Nop10 (COG2260), Tsr3 (COG2042), GAR1 (COG3277), RlmE (COG0293)

Pathway or system: 16S rRNA modification.
